Organism: Danio rerio

Receptors in cell-cell communication lists:
acvr2aa: listed by CellChatDB; ACTIVIN signalling; secreted signaling; PMID 15027884
acvr2ab: listed by CellChatDB; ACTIVIN signalling; secreted signaling; PMID 15027884

Ligand: Inhibin A